Path2Models BMID000000141157: genome-scale metabolic model of Rickettsia africae (strain ESF-5)
Generated automatically from KEGG and MetaCyc with the SuBliMinaL Toolbox for the Path2Models project (PMID 24180668). The file also holds 960 placeholder transport steps without genes, one for each metabolite, which are not listed.

The model has 803 reactions, 1860 metabolites and 482 genes. Metabolites by compartment: intracellular 914, extracellular 913, biomass 33.
The model assigns no subsystems; reactions are grouped by the KEGG pathway of their KEGG reaction, so a group may be only a fragment of its pathway. Arrows are two-way because the pipeline did not curate directions.

Subsystems (reactions, genes):
- Reactions with no subsystem: 365, 190
- Fatty acid biosynthesis: 43, 7
- Purine metabolism: 39, 39
- Pyrimidine metabolism: 39, 42
- Aminoacyl-tRNA biosynthesis: 25, 49
- Citrate cycle (TCA cycle): 23, 25
- One carbon pool by folate: 22, 10
- Ubiquinone and other terpenoid-quinone biosynthesis: 21, 12
- Carbon fixation pathways in prokaryotes: 19, 28
- Folate biosynthesis: 19, 12
- Pyruvate metabolism: 18, 23
- Glycolysis / Gluconeogenesis: 17, 10
- Glyoxylate and dicarboxylate metabolism: 16, 16
- Lysine biosynthesis: 15, 18
- Carbon fixation in photosynthetic organisms: 14, 10
- Glycine, serine and threonine metabolism: 14, 13
- Porphyrin and chlorophyll metabolism: 14, 20
- Valine, leucine and isoleucine degradation: 13, 14
- Glycerophospholipid metabolism: 13, 17
- Peptidoglycan biosynthesis: 13, 18
- Butanoate metabolism: 12, 16
- Alanine, aspartate and glutamate metabolism: 12, 9
- Lipopolysaccharide biosynthesis: 12, 16
- Methane metabolism: 10, 10
- Amino sugar and nucleotide sugar metabolism: 10, 13
- Valine, leucine and isoleucine biosynthesis: 10, 4
- Biotin metabolism: 10, 5
- Cysteine and methionine metabolism: 9, 7
- Biosynthesis of unsaturated fatty acids: 7, 6
- Arginine and proline metabolism: 7, 8
- Pantothenate and CoA biosynthesis: 7, 6
- Phenylalanine, tyrosine and tryptophan biosynthesis: 7, 2
- Fructose and mannose metabolism: 6, 3
- D-Glutamine and D-glutamate metabolism: 6, 9
- Nitrogen metabolism: 6, 6
- Cyanoamino acid metabolism: 6, 4
- Benzoate degradation: 5, 3
- Terpenoid backbone biosynthesis: 5, 12
- Tyrosine metabolism: 5, 3
- Starch and sucrose metabolism: 5, 3
- Streptomycin biosynthesis: 5, 3
- Propanoate metabolism: 4, 5
- Phenylalanine metabolism: 4, 2
- Glutathione metabolism: 4, 3
- Inositol phosphate metabolism: 4, 1
- Polyketide sugar unit biosynthesis: 4, 2
- Lipoic acid metabolism: 4, 2
- Pentose phosphate pathway: 4, 2
- Fatty acid degradation: 3, 3
- Lysine degradation: 3, 3
- Glucosinolate biosynthesis: 3, 2
- Selenocompound metabolism: 3, 3
- Synthesis and degradation of ketone bodies: 2, 3
- Tryptophan metabolism: 2, 2
- Isoquinoline alkaloid biosynthesis: 2, 1
- Tropane, piperidine and pyridine alkaloid biosynthesis: 2, 2
- D-Alanine metabolism: 2, 4
- Glycerolipid metabolism: 2, 2
- Nicotinate and nicotinamide metabolism: 2, 8
- Sulfur metabolism: 2, 1
- Phenylpropanoid biosynthesis: 2, 1
- Galactose metabolism: 2, 1
- Fatty acid elongation: 1, 1
- Taurine and hypotaurine metabolism: 1, 3
- Novobiocin biosynthesis: 1, 1
- Polycyclic aromatic hydrocarbon degradation: 1, 2
- Pentose and glucuronate interconversions: 1, 2
- Ascorbate and aldarate metabolism: 1, 2
- Zeatin biosynthesis: 1, 1
- Toluene degradation: 1, 1
- Retinol metabolism: 1, 1
- Biosynthesis of vancomycin group antibiotics: 1, 0
- Thiamine metabolism: 1, 0

Biomass reaction BIOMASS_REACTION: glycine + L-tyrosine zwitterion + L-aspartate(1-) + L-lysinium(1+) + L-threonine zwitterion + L-isoleucine zwitterion + L-leucine zwitterion + L-valine zwitterion + L-argininium(1+) + L-asparagine zwitterion + glutamate(1-) + L-glutamine zwitterion + L-proline + L-histidine zwitterion + L-alanine zwitterion + L-serine + L-cysteine zwitterion + L-methionine zwitterion + L-phenylalanine + L-tryptophan zwitterion + AMP + GMP(3-) + CMP + UMP(2-) + dAMP + dGMP(2-) + dCMP(2-) + dTMP + glycogen + ATP => ADP + phosphate + biomass